Cytokinins 7-N-glucoside biosynthesis

Organism: Corymbia citriodora
Source: Plant Reactome R-CCI-1119292; GO: cytokinin biosynthetic process (GO:0009691)

Inferred computationally, by protein orthology, from the curated rice pathway; names of forms and residue numbers follow that pathway's proteins.

Part of: Hormone signaling, transport, and metabolism

Steps (the source gives no order):

(1) trans-zeatin+UDP-D-glucose->trans-zeatin-7-N-glucoside+UDP
Equation: trans-zeatin + UDP-Glc -> trans-zeatin-7-N-glucoside + UDP
Takes place in: cytosol
Where:
  UDP-Glc = UDP-alpha-D-glucose(2-)

(2) dihydrozeatin+UDP-D-glucose->dihydrozeatin-7-N-dihydrozeatin+UDP
Equation: dihydrozeatin + UDP-Glc -> dihydrozeatin-7-N-dihydrozeatin + UDP
Takes place in: cytosol

(3) isopentenyladenine+UDP-D-glucose->isopentenyladenine-7-N-glucoside+UDP
Equation: isopentenyladenine + UDP-Glc -> isopentenyladenine-7-N-glucoside + UDP
Takes place in: cytosol
Where:
  isopentenyladenine = N(6)-dimethylallyladenine

(4) benzyladenine+UDP-D-glucose->benzyladenine-7-N-glucoside+UDP
Equation: benzyladenine + UDP-Glc -> benzyladenine-7-N-glucoside + UDP
Takes place in: cytosol
Where:
  benzyladenine = N-benzyladenine

(5) kinetin+UDP-D-glucose->kinetin-7-N-glucoside+UDP
Equation: kinetin + UDP-Glc -> kinetin-7-N-glucoside + UDP
Takes place in: cytosol

(6) cis-zeatin+UDP-D-glucose->cis-zeatin-7-N-glucoside+UDP
Equation: cis-zeatin + UDP-Glc -> cis-zeatin-7-N-glucoside + UDP
Takes place in: cytosol
Catalyst: UDP glucosyltransferase, hexosyltransferase activity (EC 2.4.1)
Where:
  UDP glucosyltransferase = any of Homologues of UDP-glucoronosyl and UDP-glucosyl transferase domain containing protein (LOC_OS07G13770.1), Homologues of cytokinin-N-glucosyltransferase 1 (LOC_OS03G60960.1), Homologues of flavonol-3-O-glycoside-7-O-glucosyltransferase 1 (LOC_OS01G08090.1)
  Homologues of UDP-glucoronosyl and UDP-glucosyl transferase domain containing protein (LOC_OS07G13770.1) = any of gene-BT93_A1855, gene-BT93_G2201, gene-BT93_G2313, gene-BT93_J1436, gene-BT93_J1451, gene-BT93_E2482, gene-BT93_G2311, gene-BT93_J0053, gene-BT93_G2202, gene-BT93_E2483, gene-BT93_J0054, gene-BT93_H3687, gene-BT93_E2485, gene-BT93_G2203, gene-BT93_G2312, gene-BT93_E2486, gene-BT93_J1086, gene-BT93_H3688, gene-BT93_J1447, gene-BT93_J1455
  Homologues of cytokinin-N-glucosyltransferase 1 (LOC_OS03G60960.1) = any of gene-BT93_A1855, gene-BT93_G2201, gene-BT93_G2313, gene-BT93_J1436, gene-BT93_J1451, gene-BT93_E2482, gene-BT93_J1437, gene-BT93_G2311, gene-BT93_J0053, gene-BT93_G2202, gene-BT93_E2483, gene-BT93_J0054, gene-BT93_E2485, gene-BT93_H3687, gene-BT93_G2203, gene-BT93_G2312, gene-BT93_E2486, gene-BT93_J1086, gene-BT93_H3688, gene-BT93_J1447, gene-BT93_J1455
  Homologues of flavonol-3-O-glycoside-7-O-glucosyltransferase 1 (LOC_OS01G08090.1) = any of gene-BT93_A1134, gene-BT93_C1140, gene-BT93_L1862, gene-BT93_A1133, gene-BT93_A1135, gene-BT93_A0995, gene-BT93_L2755, gene-BT93_I1338

(7) trans-zeatin-O-glucoside+UDP-D-glucose->trans-zeatin-O-glucoside-7-N-glucoside+UDP
Equation: trans-zeatin-O-glucoside + UDP-Glc -> trans-zeatin-O-glucoside-7-N-glucoside + UDP
Takes place in: cytosol

Participating genes (29): gene-BT93_A0995, gene-BT93_A1133, gene-BT93_A1134, gene-BT93_A1135, gene-BT93_A1855, gene-BT93_C1140, gene-BT93_E2482, gene-BT93_E2483, gene-BT93_E2485, gene-BT93_E2486, gene-BT93_G2201, gene-BT93_G2202, gene-BT93_G2203, gene-BT93_G2311, gene-BT93_G2312, gene-BT93_G2313, gene-BT93_H3687, gene-BT93_H3688, gene-BT93_I1338, gene-BT93_J0053, gene-BT93_J0054, gene-BT93_J1086, gene-BT93_J1436, gene-BT93_J1437, gene-BT93_J1447, gene-BT93_J1451, gene-BT93_J1455, gene-BT93_L1862, gene-BT93_L2755